7,8-dihydroneopterin triphosphate biosynthesis in Desulfoluna butyratoxydans

Class: Cofactor biosynthesis. Proteins placed by automatic annotation (unreviewed entries).

Sub-pathway: 7,8-dihydroneopterin triphosphate from GTP
Step 1 of 1: GTP cyclohydrolase I (EC 3.5.4.16). Genes: folE2 (MSL71_43490, A0A4U8YTH7)
  GTP + H2O = 7,8-dihydroneopterin 3'-triphosphate + formate + H(+) [RHEA:17473]
